Pentose phosphate pathway - Vibrio rotiferianus
KEGG pathway vro00030
Organism: Vibrio rotiferianus (Prokaryotes > Bacteria > other Gammaproteobacteria > Vibrio)
The steps and any description are KEGG's general ones. This genome's genes are matched to them by orthology.
Class: Metabolism > Carbohydrate metabolism

The pentose phosphate pathway is a process of glucose turnover that produces NADPH as reducing equivalents and pentoses as essential parts of nucleotides. There are two different phases in the pathway. One is irreversible oxidative phase in which glucose-6P is converted to ribulose-5P by oxidative decarboxylation, and NADPH is generated. The other is reversible non-oxidative phase in which phosphorylated sugars are interconverted to generate xylulose-5P, ribulose-5P, and ribose-5P. Phosphoribosyl pyrophosphate (PRPP) formed from ribose-5P is an activated compound used in the biosynthesis of histidine and purine/pyrimidine nucleotides. This pathway map also shows the Entner-Doudoroff pathway where 6-P-gluconate is dehydrated and then cleaved into pyruvate and glyceraldehyde-3P.

## Pentose phosphate pathway (Pentose phosphate cycle) (module M00004, complete in this genome)
1. beta-D-Glucose 6-phosphate => D-Glucono-1,5-lactone 6-phosphate. beta-D-Glucose 6-phosphate + NADP+ <=> D-Glucono-1,5-lactone 6-phosphate + NADPH + H+ (R02736, EC 1.1.1.363, 1.1.1.49). Catalysed by glucose-6-phosphate 1-dehydrogenase: BSZ04_15425. Alternatively: beta-D-Glucose 6-phosphate + NAD+ <=> D-Glucono-1,5-lactone 6-phosphate + NADH + H+ (R10907, EC 1.1.1.363). Catalysed by glucose-6-phosphate 1-dehydrogenase: BSZ04_15425.
2. D-Glucono-1,5-lactone 6-phosphate => 6-Phospho-D-gluconate. D-Glucono-1,5-lactone 6-phosphate + H2O <=> 6-Phospho-D-gluconate (R02035, EC 3.1.1.31). Catalysed by 6-phosphogluconolactonase: BSZ04_15430; 6-phosphogluconolactonase: BSZ04_06620.
3. 6-Phospho-D-gluconate => D-Ribulose 5-phosphate. 6-Phospho-D-gluconate + NADP+ <=> D-Ribulose 5-phosphate + CO2 + NADPH + H+ (R01528, EC 1.1.1.44). Catalysed by 6-phosphogluconate dehydrogenase: BSZ04_15435. Alternatively: 6-Phospho-D-gluconate + NAD+ <=> D-Ribulose 5-phosphate + CO2 + NADH + H+ (R10221, EC 1.1.1.343). Catalysed by 6-phosphogluconate dehydrogenase: BSZ04_15435.
4. D-Ribulose 5-phosphate <=> D-Xylulose 5-phosphate (R01529, EC 5.1.3.1). Catalysed by ribulose-phosphate 3-epimerase: BSZ04_09650.
5. From the product of step 3: D-Ribulose 5-phosphate <=> D-Ribose 5-phosphate. D-Ribose 5-phosphate <=> D-Ribulose 5-phosphate (R01056, EC 5.3.1.6). Catalysed by ribose 5-phosphate isomerase A: BSZ04_10510.
6. D-Ribose 5-phosphate + D-Xylulose 5-phosphate <=> Sedoheptulose 7-phosphate + D-Glyceraldehyde 3-phosphate. Sedoheptulose 7-phosphate + D-Glyceraldehyde 3-phosphate <=> D-Ribose 5-phosphate + D-Xylulose 5-phosphate (R01641, EC 2.2.1.1). Catalysed by transketolase: BSZ04_07140, BSZ04_10455.
7. Sedoheptulose 7-phosphate + D-Glyceraldehyde 3-phosphate <=> D-Erythrose 4-phosphate + D-Fructose 6-phosphate (R08575, EC 2.2.1.2). Catalysed by transaldolase: BSZ04_07145.
8. D-Erythrose 4-phosphate + D-Xylulose 5-phosphate <=> D-Fructose 6-phosphate + D-Glyceraldehyde 3-phosphate. D-Fructose 6-phosphate + D-Glyceraldehyde 3-phosphate <=> D-Erythrose 4-phosphate + D-Xylulose 5-phosphate (R01067, EC 2.2.1.1). Catalysed by transketolase: BSZ04_07140, BSZ04_10455.
9. D-Fructose 6-phosphate <=> alpha-D-Glucose 6-phosphate. alpha-D-Glucose 6-phosphate <=> D-Fructose 6-phosphate (R13199, EC 5.3.1.9). Catalysed by glucose-6-phosphate isomerase: BSZ04_09700.
10. alpha-D-Glucose 6-phosphate <=> beta-D-Glucose 6-phosphate (R02739, EC 5.3.1.9). Catalysed by glucose-6-phosphate isomerase: BSZ04_09700.

## Entner-Doudoroff pathway, glucose-6P => glyceraldehyde-3P + pyruvate (module M00008, complete in this genome)
1. beta-D-Glucose 6-phosphate => D-Glucono-1,5-lactone 6-phosphate. Reaction R02736 (BSZ04_15425), as in step 1 of module M00004.
2. D-Glucono-1,5-lactone 6-phosphate => 6-Phospho-D-gluconate. Reaction R02035 (BSZ04_15430, BSZ04_06620), as in step 2 of module M00004.
3. 6-Phospho-D-gluconate => 2-Dehydro-3-deoxy-6-phospho-D-gluconate. 6-Phospho-D-gluconate <=> 2-Dehydro-3-deoxy-6-phospho-D-gluconate + H2O (R02036, EC 4.2.1.12). Catalysed by phosphogluconate dehydratase: BSZ04_22960.
4. 2-Dehydro-3-deoxy-6-phospho-D-gluconate <=> D-Glyceraldehyde 3-phosphate + Pyruvate (R05605, EC 4.1.2.14). Catalysed by 2-dehydro-3-deoxyphosphogluconate aldolase / (4S)-4-hydroxy-2-oxoglutarate aldolase: BSZ04_03890, BSZ04_22945.

## Formaldehyde assimilation, ribulose monophosphate pathway (module M00345, partly present)
1. D-Ribulose 5-phosphate + Formaldehyde <=> D-arabino-Hex-3-ulose 6-phosphate. Reaction R05338. No gene is listed for this step.
2. D-arabino-Hex-3-ulose 6-phosphate <=> D-Fructose 6-phosphate. Reaction R05339. No gene is listed for this step.
3. D-Fructose 6-phosphate => D-Fructose 1,6-bisphosphate. ATP + D-Fructose 6-phosphate <=> ADP + D-Fructose 1,6-bisphosphate (R00756, EC 2.7.1.11). Catalysed by 6-phosphofructokinase 1: BSZ04_09075.
4. D-Fructose 1,6-bisphosphate <=> D-Glyceraldehyde 3-phosphate. D-Fructose 1,6-bisphosphate <=> Glycerone phosphate + D-Glyceraldehyde 3-phosphate (R01068, EC 4.1.2.13). Catalysed by fructose-bisphosphate aldolase, class II: BSZ04_10475.

## Further reactions
D-Ribose 5-phosphate <=> 5-Phospho-alpha-D-ribose 1-diphosphate. ATP + D-Ribose 5-phosphate <=> AMP + 5-Phospho-alpha-D-ribose 1-diphosphate (R01049, EC 2.7.6.1). Catalysed by ribose-phosphate pyrophosphokinase: BSZ04_19725.
2-Dehydro-3-deoxy-D-gluconate => 2-Dehydro-3-deoxy-6-phospho-D-gluconate. ATP + 2-Dehydro-3-deoxy-D-gluconate <=> ADP + 2-Dehydro-3-deoxy-6-phospho-D-gluconate (R01541, EC 2.7.1.45). Catalysed by 2-dehydro-3-deoxygluconokinase: BSZ04_03885.
D-Fructose 1,6-bisphosphate => D-Fructose 6-phosphate. D-Fructose 1,6-bisphosphate + H2O <=> D-Fructose 6-phosphate + Orthophosphate (R00762, EC 3.1.3.11). Catalysed by fructose-1,6-bisphosphatase II: BSZ04_22025; fructose-1,6-bisphosphatase I: BSZ04_21700.
alpha-D-Glucose 6-phosphate <=> beta-D-Fructose 6-phosphate (R02740, EC 5.3.1.9). Catalysed by glucose-6-phosphate isomerase: BSZ04_09700.
D-Gluconic acid => 6-Phospho-D-gluconate. ATP + D-Gluconic acid <=> ADP + 6-Phospho-D-gluconate (R01737, EC 2.7.1.12). Catalysed by gluconokinase: idnK (BSZ04_22955).
D-Ribose <=> D-Ribose 5-phosphate. ATP + D-Ribose <=> ADP + D-Ribose 5-phosphate (R01051, EC 2.7.1.15). Catalysed by ribokinase: BSZ04_00525.
alpha-D-Ribose 1-phosphate <=> D-Ribose 5-phosphate (R01057, EC 5.4.2.2, 5.4.2.7). Catalysed by phosphoglucomutase: BSZ04_19200; phosphopentomutase: BSZ04_11335.
2-Deoxy-D-ribose 1-phosphate <=> 2-Deoxy-D-ribose 5-phosphate (R02749, EC 5.4.2.7). Catalysed by phosphopentomutase: BSZ04_11335.
2-Deoxy-D-ribose 5-phosphate <=> D-Glyceraldehyde 3-phosphate. 2-Deoxy-D-ribose 5-phosphate <=> D-Glyceraldehyde 3-phosphate + Acetaldehyde (R01066, EC 4.1.2.4). Catalysed by deoxyribose-phosphate aldolase: BSZ04_11325.
Deoxyribose <=> 2-Deoxy-D-ribose 5-phosphate. 2-Deoxy-D-ribose 5-phosphate + ADP <=> Deoxyribose + ATP (R02750, EC 2.7.1.15). Catalysed by ribokinase: BSZ04_00525.

## Compounds on the reference map, across all species
Pyruvate; D-Glucose; D-Fructose 6-phosphate; D-Ribose 5-phosphate; D-Glyceraldehyde 3-phosphate; 5-Phospho-alpha-D-ribose 1-diphosphate; D-Ribose; 3-Phospho-D-glycerate; D-Glucono-1,5-lactone; D-Ribulose 5-phosphate; 2-Dehydro-3-deoxy-D-gluconate; beta-D-Glucose; D-Xylulose 5-phosphate; D-Gluconic acid; D-Glycerate; D-Erythrose 4-phosphate; 6-Phospho-D-gluconate; D-Fructose 1,6-bisphosphate; D-Glyceraldehyde; alpha-D-Ribose 1-phosphate; 2-Phospho-D-glycerate; alpha-D-Glucose 6-phosphate; 2-Deoxy-D-ribose 1-phosphate; 2-Deoxy-D-ribose 5-phosphate; D-Ribose 1,5-bisphosphate; beta-D-Glucose 6-phosphate; D-Ribulose 1,5-bisphosphate; 6-Phospho-2-dehydro-D-gluconate; D-Glucono-1,5-lactone 6-phosphate; Deoxyribose; Sedoheptulose; 2-Amino-2-deoxy-D-gluconate; 2-Dehydro-3-deoxy-6-phospho-D-gluconate; Sedoheptulose 7-phosphate; D-arabino-Hex-3-ulose 6-phosphate; 2-Keto-D-gluconic acid; D-Glucosaminate-6-phosphate

## Modules complete in this genome
Glucuronate degradation, glucuronate => pyruvate + glyceraldehyde-3P (M00061)
Pentose phosphate pathway (Pentose phosphate cycle) (M00004)
PRPP biosynthesis, ribose-5P => PRPP (M00005)
Pentose phosphate pathway, oxidative phase, glucose-6P => ribulose-5P (M00006)
Pentose phosphate pathway, non-oxidative phase, fructose-6P => ribose-5P (M00007)
Entner-Doudoroff pathway, glucose-6P => glyceraldehyde-3P + pyruvate (M00008)

## Related pathways
Glycolysis / Gluconeogenesis; Pentose and glucuronate interconversions; Galactose metabolism; Purine metabolism; Pyrimidine metabolism; Histidine metabolism; Glyoxylate and dicarboxylate metabolism; Vitamin B6 metabolism
